Arginine biosynthesis in Melittangium boletus DSM 14713

Genome GCF_002305855.1 (Myxococcota); 12 of 12 orthologous groups present.

- ArgA, N-acetylglutamate synthase (COG1246; EC 2.3.1.1): MEBOL_RS10500 (WP_095977292.1, 167 aa)
  L-glutamate + acetyl-CoA = N-acetyl-L-glutamate + CoA + H(+)
- ArgJ, Glutamate N-acetyltransferase (ornithine transacetylase) (COG1364; EC 2.3.1.1;EC 2.3.1.35): MEBOL_RS25450 (WP_245918838.1, 453 aa), MEBOL_RS38800 (WP_095982128.1, 691 aa)
  L-glutamate + acetyl-CoA = N-acetyl-L-glutamate + CoA + H(+); N(2)-acetyl-L-ornithine + L-glutamate = N-acetyl-L-glutamate + L-ornithine
- ArgB, N-acetylglutamate kinase (COG0548; EC 2.7.2.8): MEBOL_RS10490 (WP_095982698.1, 282 aa), MEBOL_RS38800 (WP_095982128.1, 691 aa)
  N-acetyl-L-glutamate + ATP = N-acetyl-L-glutamyl 5-phosphate + ADP
- ArgC, N-acetyl-gamma-glutamylphosphate reductase (COG0002; EC 1.2.1.38): MEBOL_RS10495 (WP_095977291.1, 354 aa), MEBOL_RS38795 (WP_095982127.1, 354 aa)
  N-acetyl-L-glutamate 5-semialdehyde + phosphate + NADP(+) = N-acetyl-L-glutamyl 5-phosphate + NADPH + H(+)
- ArgD, Acetylornithine aminotransferase (COG0160; EC 2.6.1.11): MEBOL_RS17000 (WP_095978422.1, 468 aa)
  N(2)-acetyl-L-ornithine + 2-oxoglutarate = N-acetyl-L-glutamate 5-semialdehyde + L-glutamate
- ArgD, Acetylornithine aminotransferase (COG4992; EC 2.6.1.11;EC 2.6.1.17): MEBOL_RS00835 (WP_095975635.1, 418 aa)
  N(2)-acetyl-L-ornithine + 2-oxoglutarate = N-acetyl-L-glutamate 5-semialdehyde + L-glutamate; N-succinyl-(2S,6S)-2,6-diaminopimelate + 2-oxoglutarate = (S)-2-succinylamino-6-oxoheptanedioate + L-glutamate
- ArgE, Acetylornithine deacetylase (COG0624; EC 3.5.1.16): MEBOL_RS08880 (WP_095977011.1, 462 aa), MEBOL_RS12775 (WP_095977695.1, 358 aa), MEBOL_RS21840 (WP_095979268.1, 387 aa), MEBOL_RS22485 (WP_095979375.1, 379 aa), MEBOL_RS24755 (WP_095979772.1, 466 aa), MEBOL_RS25035 (WP_179956291.1, 481 aa), MEBOL_RS31775 (WP_095980954.1, 379 aa)
  N(2)-acetyl-L-ornithine + H2O = L-ornithine + acetate
- CarA, Carbamoylphosphate synthase small subunit (COG0505; EC 6.3.5.5): MEBOL_RS34500 (WP_095981403.1, 372 aa)
  hydrogencarbonate + L-glutamine + 2 ATP + H2O = carbamoyl phosphate + L-glutamate + 2 ADP + phosphate + 2 H(+)
- CarB, Carbamoylphosphate synthase large subunit (COG0458; EC 6.3.5.5): MEBOL_RS25395 (WP_095979879.1, 373 aa), MEBOL_RS38910 (WP_095983276.1, 1075 aa)
  hydrogencarbonate + L-glutamine + 2 ATP + H2O = carbamoyl phosphate + L-glutamate + 2 ADP + phosphate + 2 H(+)
- ArgF, Ornithine carbamoyltransferase (COG0078; EC 2.1.3.3): MEBOL_RS38815 (WP_095982131.1, 301 aa)
  carbamoyl phosphate + L-ornithine = L-citrulline + phosphate + H(+)
- ArgG, Argininosuccinate synthase (COG0137; EC 6.3.4.5): MEBOL_RS39220 (WP_095982202.1, 448 aa)
  L-citrulline + L-aspartate + ATP = 2-(N(omega)-L-arginino)succinate + AMP + diphosphate + H(+)
- ArgH, Argininosuccinate lyase (COG0165; EC 4.3.2.1): MEBOL_RS38810 (WP_095982130.1, 481 aa), MEBOL_RS39370 (WP_245919265.1, 505 aa)
  2-(N(omega)-L-arginino)succinate = fumarate + L-arginine
